# Viral life cycle - HIV-1 - Natrinema thermotolerans
KEGG pathway hjt03250
Organism: Natrinema thermotolerans (Prokaryotes > Archaea > Methanobacteriota > Natrinema)
Genes are placed on KEGG's reference pathway by orthology. The organism may not use every step.
Class: Genetic Information Processing > Information processing in viruses

[Genes]
  DVR14_07980: peptidylprolyl isomerase [K03767; EC 5.2.1.8]
  DVR14_11975: DNA-directed RNA polymerase subunit E'' [K15171]
  DVR14_18360: transcription elongation factor Spt5 [K15172]
  DVR14_22490: transcription elongation factor Spt5 [K15172]
